L-alanine degradation via dehydrogenase pathway in Brevibacterium siliguriense

Class: Amino-acid degradation. Proteins placed by automatic annotation (unreviewed entries).

Sub-pathway: NH(3) and pyruvate from L-alanine
Step 1 of 1: alanine dehydrogenase (EC 1.4.1.1). Genes: SAMN04489752_2347 (A0A1H1UHN0)
  L-alanine + NAD(+) + H2O = pyruvate + NH4(+) + NADH + H(+) [RHEA:18405]
